Pathway: Ubiquinone and other terpenoid-quinone biosynthesis - Sanguibacter keddieii
KEGG pathway ske00130
Organism: Sanguibacter keddieii (Prokaryotes > Bacteria > Actinomycetota > Sanguibacter)
The steps and any description are KEGG's general ones. This genome's genes are matched to them by orthology.
Class: Metabolism > Metabolism of cofactors and vitamins

Ubiquinone (UQ), also called coenzyme Q, and plastoquinone (PQ) are electron carriers in oxidative phosphorylation and photosynthesis, respectively. The quinoid nucleus of ubiquinone is derived from the shikimate pathway; 4-hydroxybenzoate is directly formed from chorismate in bacteria, while it can be formed from either chorismate or tyrosine in yeast. The following biosynthesis of terpenoid moiety involves reactions of prenylation, decarboxylation, and three hydroxylations alternating with three methylations. The order of these reactions are somewhat different between bacteria and yeast. Phylloquinone (vitamin K1), menaquinone (vitamin K2), and tocopherol (vitamin E) are fat-soluble vitamins. Phylloquinone is a compound present in all photosynthetic plants serving as a cofactor for photosystem I-mediated electron transport. Menaquinone is an obligatory component of the electron-transfer pathway in bacteria.

## Menaquinone biosynthesis, chorismate (+ polyprenyl-PP) => menaquinol (module M00116, partly present)
1) Chorismate <=> Isochorismate (R01717, EC 5.4.4.2). Catalysed by menaquinone-specific isochorismate synthase: Sked_07350.
2) Isochorismate => 2-Succinyl-5-enolpyruvyl-6-hydroxy-3-cyclohexene-1-carboxylate. Isochorismate + 2-Oxoglutarate <=> 2-Succinyl-5-enolpyruvyl-6-hydroxy-3-cyclohexene-1-carboxylate + CO2 (R08165, EC 2.2.1.9). Catalysed by 2-succinyl-5-enolpyruvyl-6-hydroxy-3-cyclohexene-1-carboxylate synthase: Sked_07330.
3) 2-Succinyl-5-enolpyruvyl-6-hydroxy-3-cyclohexene-1-carboxylate => (1R,6R)-6-Hydroxy-2-succinylcyclohexa-2,4-diene-1-carboxylate. Reaction R08166. No gene is listed for this step.
4) (1R,6R)-6-Hydroxy-2-succinylcyclohexa-2,4-diene-1-carboxylate => 2-Succinylbenzoate. 2-Succinylbenzoate + H2O <=> (1R,6R)-6-Hydroxy-2-succinylcyclohexa-2,4-diene-1-carboxylate (R04031, EC 4.2.1.113). Catalysed by o-succinylbenzoate synthase: Sked_07320.
5) 2-Succinylbenzoate => 2-Succinylbenzoyl-CoA. ATP + 2-Succinylbenzoate + CoA <=> AMP + Diphosphate + 2-Succinylbenzoyl-CoA (R04030, EC 6.2.1.26). Catalysed by o-succinylbenzoate---CoA ligase: Sked_07270.
6) 2-Succinylbenzoyl-CoA <=> 1,4-Dihydroxy-2-naphthoyl-CoA. 2-Succinylbenzoyl-CoA <=> 1,4-Dihydroxy-2-naphthoyl-CoA + H2O (R07263, EC 4.1.3.36). Catalysed by naphthoate synthase: Sked_07300.
7) 1,4-Dihydroxy-2-naphthoyl-CoA => 1,4-Dihydroxy-2-naphthoate. Reaction R07262. No gene is listed for this step.
8) 1,4-Dihydroxy-2-naphthoate + all-trans-Polyprenyl diphosphate => Demethylmenaquinol. all-trans-Polyprenyl diphosphate + 1,4-Dihydroxy-2-naphthoate <=> Demethylmenaquinol + Diphosphate + CO2 (R10757, EC 2.5.1.74). Catalysed by 1,4-dihydroxy-2-naphthoate polyprenyltransferase: Sked_07260.
9) Demethylmenaquinol => Menaquinol. Demethylmenaquinol + S-Adenosyl-L-methionine <=> Menaquinol + S-Adenosyl-L-homocysteine (R09736, EC 2.1.1.163). Catalysed by demethylmenaquinone methyltransferase / 2-methoxy-6-polyprenyl-1,4-benzoquinol methylase: Sked_07360.

## Further reactions
* 2-Methoxy-6-all-trans-polyprenyl-1,4-benzoquinol => 5-Methoxy-2-methyl-3-(all-trans-polyprenyl)benzene-1,4-diol. S-Adenosyl-L-methionine + 2-Methoxy-6-all-trans-polyprenyl-1,4-benzoquinol <=> S-Adenosyl-L-homocysteine + 5-Methoxy-2-methyl-3-(all-trans-polyprenyl)benzene-1,4-diol (R09737, EC 2.1.1.201). Catalysed by demethylmenaquinone methyltransferase / 2-methoxy-6-polyprenyl-1,4-benzoquinol methylase: Sked_07360.
* Phylloquinone => Phylloquinol. Phylloquinone + NADH + H+ <=> Phylloquinol + NAD+ (R03816, EC 1.6.5.2). Catalysed by NAD(P)H dehydrogenase (quinone): Sked_19550; NAD(P)H dehydrogenase (quinone): Sked_27260, Sked_36580.
* Menaquinone => Menaquinol. Menaquinone + H+ + NADH <=> Menaquinol + NAD+ (R02964, EC 1.6.5.2). Catalysed by NAD(P)H dehydrogenase (quinone): Sked_19550; NAD(P)H dehydrogenase (quinone): Sked_27260, Sked_36580.
* 2-Polyprenyl-6-methoxy-1,4-benzoquinone + S-Adenosyl-L-methionine <=> 2-Polyprenyl-3-methyl-6-methoxy-1,4-benzoquinone + S-Adenosyl-L-homocysteine (R08774). Catalysed by demethylmenaquinone methyltransferase / 2-methoxy-6-polyprenyl-1,4-benzoquinol methylase: Sked_07360.
